Pathway: Lipoic acid metabolism - Methylocapsa polymorpha
KEGG pathway mpol00785
Organism: Methylocapsa polymorpha (Prokaryotes > Bacteria > Alphaproteobacteria > Methylocapsa)
Derived from the reference map by orthology, which does not show that the pathway is active here.
Class: Metabolism > Metabolism of cofactors and vitamins

Pyruvate oxidation, pyruvate => acetyl-CoA (module M00307, complete in this genome):
1. Pyruvate + Thiamin diphosphate => 2-(alpha-Hydroxyethyl)thiamine diphosphate. Pyruvate + Thiamin diphosphate <=> 2-(alpha-Hydroxyethyl)thiamine diphosphate + CO2 (R00014, EC 1.2.4.1). Catalysed by pyruvate dehydrogenase E1 component subunit alpha: pdhA (RZS28_16790); pyruvate dehydrogenase E1 component subunit beta: RZS28_16785.
2. 2-(alpha-Hydroxyethyl)thiamine diphosphate + Enzyme N6-(lipoyl)lysine <=> [Dihydrolipoyllysine-residue acetyltransferase] S-acetyldihydrolipoyllysine + Thiamin diphosphate (R03270, EC 1.2.4.1). Catalysed by pyruvate dehydrogenase E1 component subunit alpha: pdhA; pyruvate dehydrogenase E1 component subunit beta: RZS28_16785.
3. [Dihydrolipoyllysine-residue acetyltransferase] S-acetyldihydrolipoyllysine => Acetyl-CoA + Enzyme N6-(dihydrolipoyl)lysine. Acetyl-CoA + Enzyme N6-(dihydrolipoyl)lysine <=> CoA + [Dihydrolipoyllysine-residue acetyltransferase] S-acetyldihydrolipoyllysine (R02569, EC 2.3.1.12). Catalysed by pyruvate dehydrogenase E2 component (dihydrolipoyllysine-residue acetyltransferase): RZS28_16775.
* Alternative to steps 1-3: Pyruvate => Acetyl-CoA. Pyruvate + CoA + NAD+ <=> Acetyl-CoA + CO2 + NADH + H+ (R00209, EC 1.2.1.104). Catalysed by pyruvate dehydrogenase E1 component subunit alpha: pdhA; pyruvate dehydrogenase E1 component subunit beta: RZS28_16785; dihydrolipoyl dehydrogenase: lpdA (RZS28_04595), lpdA (RZS28_16770); pyruvate dehydrogenase E2 component (dihydrolipoyllysine-residue acetyltransferase): RZS28_16775.
4. Enzyme N6-(dihydrolipoyl)lysine <=> Enzyme N6-(lipoyl)lysine. Enzyme N6-(dihydrolipoyl)lysine + NAD+ <=> Enzyme N6-(lipoyl)lysine + NADH + H+ (R07618, EC 1.8.1.4). Catalysed by dihydrolipoyl dehydrogenase: lpdA.

Lipoic acid biosynthesis, plants and bacteria, octanoyl-ACP => dihydrolipoyl-E2/H (module M00881, complete in this genome):
1. Octanoyl-[acp] => [Lipoyl-carrier protein E2]-N6-octanoyl-L-lysine. Octanoyl-[acp] + Lipoyl-carrier protein E2 <=> [Lipoyl-carrier protein E2]-N6-octanoyl-L-lysine + Acyl-carrier protein (R12427, EC 2.3.1.181). Catalysed by lipoyl(octanoyl) transferase: lipB (RZS28_18015).
2. [Lipoyl-carrier protein E2]-N6-octanoyl-L-lysine => Enzyme N6-(dihydrolipoyl)lysine. [Lipoyl-carrier protein E2]-N6-octanoyl-L-lysine + [Fe-S] cluster scaffold protein carrying a [4Fe-4S]2+ cluster + 2 S-Adenosyl-L-methionine + 2 Reduced [2Fe-2S] ferredoxin + 8 H+ <=> Enzyme N6-(dihydrolipoyl)lysine + [Fe-S] cluster scaffold protein + 2 Hydrogen sulfide + 4 Fe2+ + 2 L-Methionine + 2 5'-Deoxyadenosine + 2 Oxidized [2Fe-2S] ferredoxin (R12423, EC 2.8.1.8). Catalysed by lipoyl synthase: lipA (RZS28_16755).
3. From the substrate of step 1: Octanoyl-[acp] => [Glycine cleavage system H]-N6-octanoyl-L-lysine. Octanoyl-[acp] + Glycine cleavage system H <=> [Glycine cleavage system H]-N6-octanoyl-L-lysine + Acyl-carrier protein (R12428, EC 2.3.1.181). Catalysed by lipoyl(octanoyl) transferase: lipB.
4. [Glycine cleavage system H]-N6-octanoyl-L-lysine => Dihydrolipoylprotein. [Glycine cleavage system H]-N6-octanoyl-L-lysine + [Fe-S] cluster scaffold protein carrying a [4Fe-4S]2+ cluster + 2 S-Adenosyl-L-methionine + 2 Reduced [2Fe-2S] ferredoxin + 8 H+ <=> Dihydrolipoylprotein + [Fe-S] cluster scaffold protein + 2 Hydrogen sulfide + 4 Fe2+ + 2 L-Methionine + 2 5'-Deoxyadenosine + 2 Oxidized [2Fe-2S] ferredoxin (R12424, EC 2.8.1.8). Catalysed by lipoyl synthase: lipA.

Glycine cleavage system (module M00621, complete in this genome):
1. Glycine + Lipoylprotein <=> [Protein]-S8-aminomethyldihydrolipoyllysine + CO2 (R03425, EC 1.4.4.2). Catalysed by glycine cleavage system P protein (glycine dehydrogenase) subunit 1: gcvPA (RZS28_10470); glycine cleavage system P protein (glycine dehydrogenase) subunit 2: gcvPB (RZS28_10475).
2. [Protein]-S8-aminomethyldihydrolipoyllysine + Tetrahydrofolate <=> Dihydrolipoylprotein + 5,10-Methylenetetrahydrofolate + Ammonia (R04125, EC 2.1.2.10). Catalysed by glycine cleavage system T protein (aminomethyltransferase): gcvT (RZS28_10460).
3. Dihydrolipoylprotein <=> Lipoylprotein. Dihydrolipoylprotein + NAD+ <=> Lipoylprotein + NADH + H+ (R03815, EC 1.8.1.4). Catalysed by dihydrolipoyl dehydrogenase: lpdA.
4. From the substrate of step 2: Glycine + Tetrahydrofolate => Ammonia + 5,10-Methylenetetrahydrofolate. Glycine + Tetrahydrofolate + NAD+ <=> 5,10-Methylenetetrahydrofolate + Ammonia + CO2 + NADH + H+ (R01221, EC 1.4.1.27). Catalysed by glycine cleavage system P protein (glycine dehydrogenase) subunit 1: gcvPA; glycine cleavage system P protein (glycine dehydrogenase) subunit 2: gcvPB; dihydrolipoyl dehydrogenase: lpdA; glycine cleavage system T protein (aminomethyltransferase): gcvT; glycine cleavage system H protein: gcvH (RZS28_10465).

Further reactions:
* Links Enzyme N6-(dihydrolipoyl)lysine + 2-Methylpropanoyl-CoA and [Dihydrolipoyllysine-residue (2-methylpropanoyl)transferase] S-(2-methylpropanoyl)dihydrolipoyllysine. 2-Methylpropanoyl-CoA + Enzyme N6-(dihydrolipoyl)lysine <=> CoA + [Dihydrolipoyllysine-residue (2-methylpropanoyl)transferase] S-(2-methylpropanoyl)dihydrolipoyllysine (R02662, EC 2.3.1.168). Catalysed by 2-oxoisovalerate dehydrogenase E2 component (dihydrolipoyl transacylase): RZS28_06675.
* Links Enzyme N6-(dihydrolipoyl)lysine + (S)-2-Methylbutanoyl-CoA and [Dihydrolipoyllysine-residue (2-methylpropanoyl)transferase] S-(2-methylbutanoyl)dihydrolipoyllysine. (S)-2-Methylbutanoyl-CoA + Enzyme N6-(dihydrolipoyl)lysine <=> CoA + [Dihydrolipoyllysine-residue (2-methylpropanoyl)transferase] S-(2-methylbutanoyl)dihydrolipoyllysine (R03174, EC 2.3.1.168). Catalysed by 2-oxoisovalerate dehydrogenase E2 component (dihydrolipoyl transacylase): RZS28_06675.
* Links Enzyme N6-(dihydrolipoyl)lysine + 3-Methylbutanoyl-CoA and [Dihydrolipoyllysine-residue (2-methylpropanoyl)transferase] S-(3-methylbutanoyl)dihydrolipoyllysine. 3-Methylbutanoyl-CoA + Enzyme N6-(dihydrolipoyl)lysine <=> CoA + [Dihydrolipoyllysine-residue (2-methylpropanoyl)transferase] S-(3-methylbutanoyl)dihydrolipoyllysine (R04097, EC 2.3.1.168). Catalysed by 2-oxoisovalerate dehydrogenase E2 component (dihydrolipoyl transacylase): RZS28_06675.
* 2-Oxoglutarate + Thiamin diphosphate => 3-Carboxy-1-hydroxypropyl-ThPP. 2-Oxoglutarate + Thiamin diphosphate <=> 3-Carboxy-1-hydroxypropyl-ThPP + CO2 (R00621, EC 1.2.4.2). Catalysed by 2-oxoglutarate dehydrogenase E1 component: RZS28_04575.
* 3-Carboxy-1-hydroxypropyl-ThPP + Enzyme N6-(lipoyl)lysine <=> [Dihydrolipoyllysine-residue succinyltransferase] S-succinyldihydrolipoyllysine + Thiamin diphosphate (R03316, EC 1.2.4.2). Catalysed by 2-oxoglutarate dehydrogenase E1 component: RZS28_04575.
* Links Thiamin diphosphate + 3-Methyl-2-oxobutanoic acid and 2-Methyl-1-hydroxypropyl-ThPP. 3-Methyl-2-oxobutanoic acid + Thiamin diphosphate <=> 2-Methyl-1-hydroxypropyl-ThPP + CO2 (R07599, EC 1.2.4.4). Catalysed by 2-oxoisovalerate dehydrogenase E1 component subunit alpha: pdhA (RZS28_06665); 2-oxoisovalerate dehydrogenase E1 component subunit beta: RZS28_06670.
* Links 2-Methyl-1-hydroxypropyl-ThPP + Enzyme N6-(lipoyl)lysine and Thiamin diphosphate + [Dihydrolipoyllysine-residue (2-methylpropanoyl)transferase] S-(2-methylpropanoyl)dihydrolipoyllysine. 2-Methyl-1-hydroxypropyl-ThPP + Enzyme N6-(lipoyl)lysine <=> [Dihydrolipoyllysine-residue (2-methylpropanoyl)transferase] S-(2-methylpropanoyl)dihydrolipoyllysine + Thiamin diphosphate (R07600, EC 1.2.4.4). Catalysed by 2-oxoisovalerate dehydrogenase E1 component subunit alpha: pdhA; 2-oxoisovalerate dehydrogenase E1 component subunit beta: RZS28_06670.
* Links Thiamin diphosphate + 4-Methyl-2-oxopentanoate and 3-Methyl-1-hydroxybutyl-ThPP. 4-Methyl-2-oxopentanoate + Thiamin diphosphate <=> 3-Methyl-1-hydroxybutyl-ThPP + CO2 (R07601, EC 1.2.4.4). Catalysed by 2-oxoisovalerate dehydrogenase E1 component subunit alpha: pdhA; 2-oxoisovalerate dehydrogenase E1 component subunit beta: RZS28_06670.
* Links 3-Methyl-1-hydroxybutyl-ThPP + Enzyme N6-(lipoyl)lysine and Thiamin diphosphate + [Dihydrolipoyllysine-residue (2-methylpropanoyl)transferase] S-(3-methylbutanoyl)dihydrolipoyllysine. 3-Methyl-1-hydroxybutyl-ThPP + Enzyme N6-(lipoyl)lysine <=> [Dihydrolipoyllysine-residue (2-methylpropanoyl)transferase] S-(3-methylbutanoyl)dihydrolipoyllysine + Thiamin diphosphate (R07602, EC 1.2.4.4). Catalysed by 2-oxoisovalerate dehydrogenase E1 component subunit alpha: pdhA; 2-oxoisovalerate dehydrogenase E1 component subunit beta: RZS28_06670.
* Links Thiamin diphosphate + (S)-3-Methyl-2-oxopentanoic acid and 2-Methyl-1-hydroxybutyl-ThPP. (S)-3-Methyl-2-oxopentanoic acid + Thiamin diphosphate <=> 2-Methyl-1-hydroxybutyl-ThPP + CO2 (R07603, EC 1.2.4.4). Catalysed by 2-oxoisovalerate dehydrogenase E1 component subunit alpha: pdhA; 2-oxoisovalerate dehydrogenase E1 component subunit beta: RZS28_06670.
* Links 2-Methyl-1-hydroxybutyl-ThPP + Enzyme N6-(lipoyl)lysine and Thiamin diphosphate + [Dihydrolipoyllysine-residue (2-methylpropanoyl)transferase] S-(2-methylbutanoyl)dihydrolipoyllysine. 2-Methyl-1-hydroxybutyl-ThPP + Enzyme N6-(lipoyl)lysine <=> [Dihydrolipoyllysine-residue (2-methylpropanoyl)transferase] S-(2-methylbutanoyl)dihydrolipoyllysine + Thiamin diphosphate (R07604, EC 1.2.4.4). Catalysed by 2-oxoisovalerate dehydrogenase E1 component subunit alpha: pdhA; 2-oxoisovalerate dehydrogenase E1 component subunit beta: RZS28_06670.
* [Dihydrolipoyllysine-residue succinyltransferase] S-glutaryldihydrolipoyllysine => Enzyme N6-(dihydrolipoyl)lysine + Glutaryl-CoA. Glutaryl-CoA + Enzyme N6-(dihydrolipoyl)lysine <=> CoA + [Dihydrolipoyllysine-residue succinyltransferase] S-glutaryldihydrolipoyllysine (R02571, EC 2.3.1.61). Catalysed by 2-oxoglutarate dehydrogenase E2 component (dihydrolipoamide succinyltransferase): odhB (RZS28_04580).
* [Dihydrolipoyllysine-residue succinyltransferase] S-succinyldihydrolipoyllysine => Succinyl-CoA + Enzyme N6-(dihydrolipoyl)lysine. Succinyl-CoA + Enzyme N6-(dihydrolipoyl)lysine <=> CoA + [Dihydrolipoyllysine-residue succinyltransferase] S-succinyldihydrolipoyllysine (R02570, EC 2.3.1.61). Catalysed by 2-oxoglutarate dehydrogenase E2 component (dihydrolipoamide succinyltransferase): odhB.

Modules complete in this genome:
* Glycine cleavage system (M00621)
* Pyruvate oxidation, pyruvate => acetyl-CoA (M00307)
* Lipoic acid biosynthesis, plants and bacteria, octanoyl-ACP => dihydrolipoyl-E2/H (M00881)
